MapMan bin: Protein homeostasis > ubiquitin-proteasome system > 26S proteasome > 20S core particle > alpha-type components > component alpha type-5
Species: Chara braunii
Database: MapMan bin assignment (PLAZA 5.0)
Identifier: 19.2.5.1.1.5
Parent bin: Protein homeostasis > ubiquitin-proteasome system > 26S proteasome > 20S core particle > alpha-type components

Genes assigned to this bin (1):
- CBR_g4752
